A KEGG organism pathway
Organism: Streptomyces cathayae (Prokaryotes > Bacteria > Actinomycetota > Streptomyces)
Projected from a reference pathway through KEGG orthologs, so not all of it need apply to this organism.
Only part of this genome's gene assignments is listed here.

[Genes]
  hutH (PYS65_13725): histidine ammonia-lyase [K01745; EC 4.3.1.3]

Name of this pathway: Cornified envelope formation - Streptomyces cathayae
KEGG pathway scay04382
Class: Organismal Systems > Development and regeneration
